Organism: Halovulum marinum. Proteins placed by automatic annotation (unreviewed entries).

Sub-pathway: acetyl-CoA from acetate
Step 1 of 2: acetate kinase (EC 2.7.2.1). Genes: ackA (GE300_06360, A0A6L5YZE7)
  acetate + ATP = acetyl phosphate + ADP [RHEA:11352]

Pathway: acetyl-CoA biosynthesis (metabolic intermediate biosynthesis) in Halovulum marinum.
